L-methionine biosynthesis via de novo pathway in Paraburkholderia dioscoreae

Class: Amino-acid biosynthesis. Proteins placed by automatic annotation (unreviewed entries).

Sub-pathway: L-homoserine from L-aspartate
Step 1 of 3: aspartate kinase (EC 2.7.2.4). Genes: lysC (PDMSB3_2654, A0A5Q4Z279)
  L-aspartate + ATP = 4-phospho-L-aspartate + ADP [RHEA:23776]
Step 2 of 3: aspartate-semialdehyde dehydrogenase (EC 1.2.1.11). Genes: asd (PDMSB3_0167, A0A5Q4ZRK1)
  L-aspartate 4-semialdehyde + phosphate + NADP(+) = 4-phospho-L-aspartate + NADPH + H(+) [RHEA:24284]

Sub-pathway: O-succinyl-L-homoserine from L-homoserine
Step 1 of 1: homoserine O-succinyltransferase (EC 2.3.1.46). Genes: metXS (PDMSB3_0133, A0A5Q4Z5L2)
  L-homoserine + succinyl-CoA = O-succinyl-L-homoserine + CoA [RHEA:22008]

Sub-pathway: L-homocysteine from O-succinyl-L-homoserine
Step 1 of 1. Genes: metZ (PDMSB3_0179, A0A5Q4YX06)
  O-succinyl-L-homoserine + hydrogen sulfide = L-homocysteine + succinate [RHEA:27826]

Sub-pathway: L-methionine from L-homocysteine (MetE route)
Step 1 of 1: 5-methyltetrahydropteroyltriglutamate--homocysteine S-methyltransferase (EC 2.1.1.14). Genes: metE (PDMSB3_1856, A0A5Q4ZUB9)
  5-methyltetrahydropteroyltri-L-glutamate + L-homocysteine = tetrahydropteroyltri-L-glutamate + L-methionine [RHEA:21196]

Not placed at a step:
Other members. Genes: hom (PDMSB3_1911, A0A5Q4YT29)
